Organism: Caballeronia glathei. Proteins placed by automatic annotation (unreviewed entries).

Sub-pathway: CMP-3-deoxy-D-manno-octulosonate from 3-deoxy-D-manno-octulosonate and CTP
Step 1 of 1: 3-deoxy-manno-octulosonate cytidylyltransferase (EC 2.7.7.38). Genes: kdsB (BG61_00170, A0A069PW28)
  3-deoxy-alpha-D-manno-oct-2-ulosonate + CTP = CMP-3-deoxy-beta-D-manno-octulosonate + diphosphate [RHEA:23448]

Pathway: CMP-3-deoxy-D-manno-octulosonate biosynthesis (nucleotide-sugar biosynthesis) in Caballeronia glathei.
